Selenocysteinyl-tRNA(Sec) biosynthesis in Hydnomerulius pinastri MD-312

Class: Aminoacyl-tRNA biosynthesis. Proteins placed by automatic annotation (unreviewed entries).

Other members. Genes: HYDPIDRAFT_92039 (A0A0C9VZ19)
